Caprolactam degradation - Providencia manganoxydans
KEGG pathway pmag00930
Organism: Providencia manganoxydans (Prokaryotes > Bacteria > Enterobacteria > Providencia)
Derived from the reference map by orthology, which does not show that the pathway is active here.
Only part of this genome's gene assignments is listed here.
Class: Metabolism > Xenobiotics biodegradation and metabolism

Reactions:
5-Carboxy-2-pentenoyl-CoA => (3S)-3-Hydroxyadipyl-CoA. 5-Carboxy-2-pentenoyl-CoA + H2O <=> (3S)-3-Hydroxyadipyl-CoA (R06942, EC 4.2.1.17). Catalysed by enoyl-CoA hydratase: JI723_01390; 3-hydroxyacyl-CoA dehydrogenase / enoyl-CoA hydratase / 3-hydroxybutyryl-CoA epimerase: fadJ (JI723_07670); 3-hydroxyacyl-CoA dehydrogenase / enoyl-CoA hydratase / 3-hydroxybutyryl-CoA epimerase / enoyl-CoA isomerase: fadB (JI723_03140).
(3S)-3-Hydroxyadipyl-CoA => 3-Oxoadipyl-CoA. (3S)-3-Hydroxyadipyl-CoA + NAD+ <=> 3-Oxoadipyl-CoA + NADH + H+ (R06941, EC 1.1.1.35). Catalysed by 3-hydroxyacyl-CoA dehydrogenase / enoyl-CoA hydratase / 3-hydroxybutyryl-CoA epimerase: fadJ; 3-hydroxyacyl-CoA dehydrogenase / enoyl-CoA hydratase / 3-hydroxybutyryl-CoA epimerase / enoyl-CoA isomerase: fadB.
